Pathway: Cyanoamino acid metabolism - Helicobacter bilis
KEGG pathway hbl00460
Organism: Helicobacter bilis (Prokaryotes > Bacteria > Campylobacterota > Helicobacter)
The steps and any description are KEGG's general ones. This genome's genes are matched to them by orthology.
Class: Metabolism > Metabolism of other amino acids

Reactions
* L-Asparagine => L-Aspartate. L-Asparagine + H2O <=> L-Aspartate + Ammonia (R00485, EC 3.5.1.1). Catalysed by L-asparaginase: XJ32_08150.
* 3-Cyano-L-alanine => gamma-Glutamyl-beta-cyanoalanine. 3-Cyano-L-alanine + L-Glutamate <=> gamma-Glutamyl-beta-cyanoalanine + H2O (R03970, EC 2.3.2.2). Catalysed by gamma-glutamyltranspeptidase / glutathione hydrolase: XJ32_07415, XJ32_06800.
* 3-Aminopropiononitrile => gamma-Glutamyl-beta-aminopropiononitrile. 3-Aminopropiononitrile + L-Glutamate <=> gamma-Glutamyl-beta-aminopropiononitrile + H2O (R03971, EC 2.3.2.2). Catalysed by gamma-glutamyltranspeptidase / glutathione hydrolase: XJ32_07415, XJ32_06800.
* Glycine <=> L-Serine. 5,10-Methylenetetrahydrofolate + Glycine + H2O <=> Tetrahydrofolate + L-Serine (R00945, EC 2.1.2.1). Catalysed by glycine hydroxymethyltransferase: glyA (XJ32_03220).
